Organism: Sequoiadendron giganteum
Source: MapMan bin assignment (PLAZA 5.0)

Genes assigned to this bin (2):
- SEGI_00734
- SEGI_28581

MapMan bin: Carbohydrate metabolism > starch metabolism > granule initiation > initiation factor (MRC/PII1)
Identifier: 3.2.1.3
Parent bin: Carbohydrate metabolism > starch metabolism > granule initiation
